L-methionine biosynthesis via de novo pathway in Periweissella cryptocerci

Class: Amino-acid biosynthesis. Proteins placed by automatic annotation (unreviewed entries).

Sub-pathway: L-homoserine from L-aspartate
Step 1 of 3: aspartate kinase (EC 2.7.2.4). Genes: EQG49_04595 (A0A4P6YT31), EQG49_11590 (A0A4P6YVZ5)
  L-aspartate + ATP = 4-phospho-L-aspartate + ADP [RHEA:23776]
Step 2 of 3: aspartate-semialdehyde dehydrogenase (EC 1.2.1.11). Genes: asd (EQG49_11630, A0A4P6YWC9)
  L-aspartate 4-semialdehyde + phosphate + NADP(+) = 4-phospho-L-aspartate + NADPH + H(+) [RHEA:24284]
Step 3 of 3: homoserine dehydrogenase (EC 1.1.1.3). Genes: EQG49_04645 (A0A4P6YT40)
  L-homoserine + NADP(+) = L-aspartate 4-semialdehyde + NADPH + H(+) [RHEA:15761]

Sub-pathway: O-acetyl-L-homoserine from L-homoserine
Step 1 of 1: homoserine O-acetyltransferase (EC 2.3.1.31). Genes: metAA (EQG49_04640, A0A4P6YT21)
  L-homoserine + acetyl-CoA = O-acetyl-L-homoserine + CoA [RHEA:13701]
